Organism: Candidatus Kryptobacter tengchongensis. Proteins placed by automatic annotation (unreviewed entries).

Sub-pathway: L-tryptophan from chorismate
Step 1 of 5: anthranilate synthase (EC 4.1.3.27). Genes: trpE (JGI24_00383, A0A656D2S9)
  chorismate + L-glutamine = anthranilate + pyruvate + L-glutamate + H(+) [RHEA:21732]
Step 2 of 5: anthranilate phosphoribosyltransferase (EC 2.4.2.18). Genes: trpD (JGI24_01537, A0A656DBW1)
  N-(5-phospho-beta-D-ribosyl)anthranilate + diphosphate = 5-phospho-alpha-D-ribose 1-diphosphate + anthranilate [RHEA:11768]
Step 4 of 5: indole-3-glycerol-phosphate synthase (EC 4.1.1.48). Genes: trpC (JGI24_01535, A0A656DAI4)
  1-(2-carboxyphenylamino)-1-deoxy-D-ribulose 5-phosphate + H(+) = (1S,2R)-1-C-(indol-3-yl)glycerol 3-phosphate + CO2 + H2O [RHEA:23476]
Step 5 of 5: tryptophan synthase (EC 4.2.1.20). Genes: trpA (JGI24_00177, A0A656D1Y7), trpB (JGI24_00957, A0A656D8N2), trpB (JGI24_01130, A0A656DAP8)
  (1S,2R)-1-C-(indol-3-yl)glycerol 3-phosphate + L-serine = D-glyceraldehyde 3-phosphate + L-tryptophan + H2O [RHEA:10532]

Pathway: L-tryptophan biosynthesis (amino-acid biosynthesis) in Candidatus Kryptobacter tengchongensis.
